Alanine, aspartate and glutamate metabolism in Candidatus Portiera aleyrodidarum BT-B-HRs
Subsystem of KBase model GCF_000300075.1, a genome-scale metabolic model of Candidatus Portiera aleyrodidarum BT-B-HRs. It holds 5 reactions.
The model file names no subsystems; reactions are grouped by the subsystem or pathway that their identifiers have in BiGG, VMH, KEGG or MetaCyc, so a group may be only a fragment of its pathway.

reaction | equation | compartment | EC | gene rule | PMID
L-Glutamate:NAD+ oxidoreductase (deaminating) | NADH + NH3 + 2-Oxoglutarate + H+ -> H2O + NAD + L-Glutamate | cytosol | 1.4.1.2, 1.4.1.3, 1.4.1.4 | - | -
(S)-1-pyrroline-5-carboxylate:NAD+ oxidoreductase | NADH + L-Glutamate + H+ -> 2 H2O + NAD + 1-Pyrroline-5-carboxylate | cytosol | 1.5.1.12 | - | -
L-Alanine:NAD+ oxidoreductase (deaminating) | NADH + NH3 + Pyruvate + H+ -> H2O + NAD + L-Alanine | cytosol | 1.4.1.1 | - | -
L-aspartate 4-carboxy-lyase (L-alanine-forming) | CO2 + L-Alanine -> L-Aspartate + H+ | cytosol | 4.1.1.12 | - | -
N-Carbamoyl-L-aspartate amidohydrolase | CO2 + NH3 + L-Aspartate -> H2O + 2 H+ + N-Carbamoyl-L-aspartate | cytosol | 3.5.1.7 | - | -